# Aco002526 targets

Organism: Ananas comosus
Source: PlantRegMap
Method: promoter scan with the factor's binding motif, no further support

Genes with the motif in their promoter (166):
Aco015698, Aco011913, Aco027712, Aco017377, Aco003551, Aco016307, Aco005651, Aco019125, Aco014214, Aco029210, Aco011614, Aco029877, Aco002558, Aco024914, Aco002734, Aco015417, Aco019663, Aco017501, Aco016758, Aco026372, Aco010217, Aco004648, Aco014401, Aco004324, Aco023522,
Aco013786, Aco012173, Aco022738, Aco004121, Aco006185, Aco018391, Aco026203, Aco030223, Aco014337, Aco020149, Aco015931, Aco008517, Aco016298, Aco012958, Aco018921, Aco009412, Aco020230, Aco014996, Aco018452, Aco026698, Aco012895, Aco007918, Aco004398, Aco014338, Aco015240,
Aco014743, Aco011072, Aco020858, Aco003726, Aco009857, Aco014592, Aco018209, Aco004306, Aco018706, Aco006106, Aco028069, Aco009317, Aco030770, Aco022519, Aco028383, Aco012784, Aco000384, Aco018117, Aco025720, Aco024450, Aco007184, Aco003262, Aco012848, Aco006002, Aco006332,
Aco022077, Aco015125, Aco014271, Aco005708, Aco022374, Aco011275, Aco013920, Aco015769, Aco019177, Aco016846, Aco028441, Aco013101, Aco026433, Aco022073, Aco017659, Aco007021, Aco003144, Aco031650, Aco016727, Aco013572, Aco015909, Aco023431, Aco016340, Aco009871, Aco030480,
Aco013908, Aco020037, Aco027443, Aco016793, Aco023085, Aco017412, Aco026773, Aco022461, Aco020859, Aco025070, Aco030860, Aco005236, Aco005382, Aco027079, Aco000408, Aco020809, Aco029394, Aco007906, Aco015280, Aco002800, Aco027363, Aco023435, Aco027855, Aco025168, Aco004565,
Aco024731, Aco002885, Aco028068, Aco000266, Aco009452, Aco017957, Aco028314, Aco025357, Aco030059, Aco023234, Aco004770, Aco027605, Aco017038, Aco029102, Aco031141, Aco026974, Aco008584, Aco022289, Aco007821, Aco000702, Aco027086, Aco018913, Aco003594, Aco003725, Aco003962,
Aco009778, Aco026449, Aco016918, Aco021984, Aco024400, Aco021000, Aco006632, Aco004201, Aco002803, Aco006026, Aco021043, Aco010548, Aco017565, Aco009217, Aco020050, Aco031166
